# Bacterial secretion system - Pirellula staleyi
KEGG pathway psl03070
Organism: Pirellula staleyi (Prokaryotes > Bacteria > Planctomycetota > Pirellula)
Projected from a reference pathway through KEGG orthologs, so not all of it need apply to this organism.
Class: Environmental Information Processing > Membrane transport

## Genes
  Psta_2099: Outer membrane protein-like protein [K12340]
  Psta_2138: type II secretion system protein [K02455]
  Psta_2139: Type II secretory pathway component PulF-like protein [K02455]
  Psta_3672: type II secretion system protein [K02455]
  Psta_3671: general secretion pathway protein G [K02456]
  Psta_3670: hypothetical protein [K02457]
  Psta_2137: type II secretion system protein E [K02454; EC 7.4.2.8]
  Psta_3467: type II secretion system protein E [K02454; EC 7.4.2.8]
  Psta_3673: type II secretion system protein E [K02454; EC 7.4.2.8]
  Psta_4223: type II secretion system protein E [K02454; EC 7.4.2.8]
  Psta_3988: protein-export membrane protein SecD [K12257]
  Psta_2558: preprotein translocase, SecE subunit [K03073]
  Psta_3127: preprotein translocase, SecG subunit [K03075]
  Psta_2620: preprotein translocase, SecY subunit [K03076]
  Psta_3989: preprotein translocase, YajC subunit [K03210]
  Psta_4300: 60 kDa inner membrane insertion protein [K03217]
  Psta_0860: SecA DEAD domain protein [K03070; EC 7.4.2.8]
  Psta_4165: preprotein translocase, SecA subunit [K03070; EC 7.4.2.8]
  Psta_4492: signal recognition particle-docking protein FtsY [K03110]
  Psta_2260: signal recognition particle protein [K03106; EC 3.6.5.4]
  Psta_0931: sec-independent translocation protein mttA/Hcf106 [K03116]
  Psta_0932: sec-independent translocation protein mttA/Hcf106 [K03116]
  Psta_4652: Sec-independent protein translocase, TatC subunit [K03118]
  Psta_1811: type VI secretion system Vgr family protein [K11904]
  Psta_1833: protein of unknown function DUF796 [K11903]
  Psta_1825: conserved hypothetical protein [K11892]
  Psta_1943: hypothetical protein [K11892]
  Psta_1838: type VI secretion ATPase, ClpV1 family [K11907]
